Pathway: Nitrogen metabolism - Pteropus vampyrus (large flying fox)
KEGG pathway pvp00910
Organism: Pteropus vampyrus (large flying fox) (Eukaryotes > Animals > Mammals > Chiroptera)
Projected from a reference pathway through KEGG orthologs, so not all of it need apply to this organism.
Class: Metabolism > Energy metabolism

[Reactions]
Ammonia => Carbamoyl phosphate. 2 ATP + Ammonia + CO2 + H2O <=> 2 ADP + Orthophosphate + Carbamoyl phosphate (R00149, EC 6.3.4.16). Catalysed by carbamoyl-phosphate synthase (ammonia): CPS1 (105291095).
Ammonia => L-Glutamine. ATP + L-Glutamate + Ammonia <=> ADP + Orthophosphate + L-Glutamine (R00253, EC 6.3.1.2). Catalysed by glutamine synthetase: GLUL (105292831).
L-Glutamate <=> Ammonia. L-Glutamate + NAD+ + H2O <=> 2-Oxoglutarate + Ammonia + NADH + H+ (R00243, EC 1.4.1.3). Catalysed by glutamate dehydrogenase (NAD(P)+): GLUD1 (105288923).
L-Glutamate <=> Ammonia. L-Glutamate + NADP+ + H2O <=> 2-Oxoglutarate + Ammonia + NADPH + H+ (R00248, EC 1.4.1.3). Catalysed by glutamate dehydrogenase (NAD(P)+): GLUD1.
CO2 => HCO3-. HCO3- + H+ <=> CO2 + H2O (R10092, EC 4.2.1.1). Catalysed by carbonic anhydrase: CA8 (105291416), CA5B (105294045), CA12 (105294255), CA5A (105298828), 105302739, CA7 (105305692), CA9 (105306459), CA6 (105307226), CA14 (105308696); carbonic anhydrase 2: CA2 (105302745); carbonic anhydrase 4: CA4 (105305006).
